# Glyoxylate and dicarboxylate metabolism - Treponema ruminis
KEGG pathway tri00630
Organism: Treponema ruminis (Prokaryotes > Bacteria > Spirochaetota > Treponema)
Genes are placed on KEGG's reference pathway by orthology. The organism may not use every step.
Class: Metabolism > Carbohydrate metabolism

Reactions:
* 2-Phosphoglycolate => Glycolate. 2-Phosphoglycolate + H2O <=> Glycolate + Orthophosphate (R01334, EC 3.1.3.18). Catalysed by phosphoglycolate phosphatase: DYE50_05825, DYE50_10935.
* Glycine => L-Serine. 5,10-Methylenetetrahydrofolate + Glycine + H2O <=> Tetrahydrofolate + L-Serine (R00945, EC 2.1.2.1). Catalysed by glycine hydroxymethyltransferase: DYE50_10720.
* Hydroxypyruvate => D-Glycerate. D-Glycerate + NAD+ <=> Hydroxypyruvate + NADH + H+ (R01388, EC 1.1.1.29). Catalysed by glycerate dehydrogenase: DYE50_04995.
* Acetyl-CoA + Oxaloacetate <=> Citrate. Citrate + CoA <=> Acetyl-CoA + H2O + Oxaloacetate (R00351, EC 2.3.3.5). Catalysed by 2-methylcitrate synthase: DYE50_08670.
* Citrate <=> cis-Aconitate. Citrate <=> cis-Aconitate + H2O (R01325, EC 4.2.1.3). Catalysed by aconitate hydratase A / 2-methylisocitrate dehydratase: DYE50_06920.
* cis-Aconitate <=> Isocitrate. Isocitrate <=> cis-Aconitate + H2O (R01900, EC 4.2.1.3). Catalysed by aconitate hydratase A / 2-methylisocitrate dehydratase: DYE50_06920.
* Glycolate <=> Glyoxylate. Glycolate + NAD+ <=> Glyoxylate + NADH + H+ (R00717, EC 1.1.1.29). Catalysed by glycerate dehydrogenase: DYE50_04995.
* L-Glutamate => L-Glutamine. ATP + L-Glutamate + Ammonia <=> ADP + Orthophosphate + L-Glutamine (R00253, EC 6.3.1.2). Catalysed by glutamine synthetase: DYE50_03550.
* Acetate => Acetyl-CoA. ATP + Acetate + CoA <=> AMP + Diphosphate + Acetyl-CoA (R00235, EC 6.2.1.1). Catalysed by acetyl-CoA synthetase: DYE50_10655.
* 4-Hydroxy-2-oxoglutarate <=> Pyruvate + Glyoxylate (R00470, EC 4.1.3.42). Catalysed by 2-dehydro-3-deoxyphosphogluconate aldolase / (4S)-4-hydroxy-2-oxoglutarate aldolase: eda (DYE50_11245).
